Cell cycle organisation > DNA replication > telomere replication > telomerase ribonucleoprotein complex
Secale cereale, MapMan bin assignment (PLAZA 5.0)

Identifier: 13.2.5.1
Parent bin: Cell cycle organisation > DNA replication > telomere replication
Child terms with annotated genes: Cell cycle organisation > DNA replication > telomere replication > telomerase ribonucleoprotein complex > reverse transcriptase protein component TERT (2); Cell cycle organisation > DNA replication > telomere replication > telomerase ribonucleoprotein complex > associated component POT (1)

Cell cycle organisation > DNA replication > telomere replication > telomerase ribonucleoprotein complex > reverse transcriptase protein component TERT (2):
GWHGASIY026530, GWHGASIY038511

Cell cycle organisation > DNA replication > telomere replication > telomerase ribonucleoprotein complex > associated component POT (1):
- GWHGASIY009247
